Tetrahydrobiopterin biosynthesis in Neogale vison

Class: Cofactor biosynthesis. Proteins placed by automatic annotation (unreviewed entries).

Sub-pathway: tetrahydrobiopterin from 7,8-dihydroneopterin triphosphate
Step 1 of 3: 6-pyruvoyltetrahydropterin synthase (EC 4.2.3.12). Genes: ENSNVIG00000006446.1 (A0A8C7AK88)
  7,8-dihydroneopterin 3'-triphosphate = 6-pyruvoyl-5,6,7,8-tetrahydropterin + triphosphate + H(+) [RHEA:22048]

Not placed at a step:
Other members. Genes: ENSNVIG00000007520.1 (A0A8C7AQ19), ENSNVIG00000021375.1 (A0A8C7BW40)
